A KEGG organism pathway
Organism: Microchaete diplosiphon (Prokaryotes > Bacteria > Cyanobacteriota > Microchaete)
The steps and any description are KEGG's general ones. This genome's genes are matched to them by orthology.
Only part of this genome's gene assignments is listed here.

Reaction sequence 1
1. Acetyl-[acyl-carrier protein] + Malonyl-[acyl-carrier protein] => Acetoacetyl-[acp]. Acetyl-[acyl-carrier protein] + Malonyl-[acyl-carrier protein] <=> Acetoacetyl-[acp] + CO2 + Acyl-carrier protein (R04355, EC 2.3.1.179). Catalysed by 3-oxoacyl-[acyl-carrier-protein] synthase II: NIES3275_08030, NIES3275_61320.
2. Acetoacetyl-[acp] <=> (3R)-3-Hydroxybutanoyl-[acyl-carrier protein]. (3R)-3-Hydroxybutanoyl-[acyl-carrier protein] + NADP+ <=> Acetoacetyl-[acp] + NADPH + H+ (R04533, EC 1.1.1.100). Catalysed by 3-oxoacyl-[acyl-carrier protein] reductase: NIES3275_52280, NIES3275_65820, fabG (NIES3275_69800).
3. (3R)-3-Hydroxybutanoyl-[acyl-carrier protein] <=> But-2-enoyl-[acyl-carrier protein]. (3R)-3-Hydroxybutanoyl-[acyl-carrier protein] <=> But-2-enoyl-[acyl-carrier protein] + H2O (R04428, EC 4.2.1.59). Catalysed by 3-hydroxyacyl-[acyl-carrier-protein] dehydratase: NIES3275_26200.
4. But-2-enoyl-[acyl-carrier protein] <=> Butyryl-[acp]. Butyryl-[acp] + NAD+ <=> But-2-enoyl-[acyl-carrier protein] + NADH + H+ (R04429, EC 1.3.1.9). Catalysed by enoyl-[acyl-carrier protein] reductase I: NIES3275_54790. Alternatively: Butyryl-[acp] + NADP+ <=> But-2-enoyl-[acyl-carrier protein] + NADPH + H+ (R04430, EC 1.3.1.10). Catalysed by enoyl-[acyl-carrier protein] reductase I: NIES3275_54790.
5. Butyryl-[acp] + Malonyl-[acyl-carrier protein] => 3-Oxohexanoyl-[acp]. Butyryl-[acp] + Malonyl-[acyl-carrier protein] <=> 3-Oxohexanoyl-[acp] + CO2 + Acyl-carrier protein (R04952, EC 2.3.1.179). Catalysed by 3-oxoacyl-[acyl-carrier-protein] synthase II: NIES3275_08030, NIES3275_61320.
6. 3-Oxohexanoyl-[acp] <=> (3R)-3-Hydroxyhexanoyl-[acyl-carrier protein]. (3R)-3-Hydroxyhexanoyl-[acyl-carrier protein] + NADP+ <=> 3-Oxohexanoyl-[acp] + NADPH + H+ (R04953, EC 1.1.1.100). Catalysed by 3-oxoacyl-[acyl-carrier protein] reductase: NIES3275_52280, NIES3275_65820, fabG.
7. (3R)-3-Hydroxyhexanoyl-[acyl-carrier protein] <=> trans-Hex-2-enoyl-[acp]. (3R)-3-Hydroxyhexanoyl-[acyl-carrier protein] <=> trans-Hex-2-enoyl-[acp] + H2O (R04954, EC 4.2.1.59). Catalysed by 3-hydroxyacyl-[acyl-carrier-protein] dehydratase: NIES3275_26200.
8. trans-Hex-2-enoyl-[acp] <=> Hexanoyl-[acp]. Hexanoyl-[acp] + NAD+ <=> trans-Hex-2-enoyl-[acp] + NADH + H+ (R04955, EC 1.3.1.9). Catalysed by enoyl-[acyl-carrier protein] reductase I: NIES3275_54790. Alternatively: Hexanoyl-[acp] + NADP+ <=> trans-Hex-2-enoyl-[acp] + NADPH + H+ (R04956, EC 1.3.1.10). Catalysed by enoyl-[acyl-carrier protein] reductase I: NIES3275_54790.
9. Hexanoyl-[acp] + Malonyl-[acyl-carrier protein] => 3-Oxooctanoyl-[acp]. Hexanoyl-[acp] + Malonyl-[acyl-carrier protein] <=> 3-Oxooctanoyl-[acp] + CO2 + Acyl-carrier protein (R04957, EC 2.3.1.179). Catalysed by 3-oxoacyl-[acyl-carrier-protein] synthase II: NIES3275_08030, NIES3275_61320.
10. 3-Oxooctanoyl-[acp] <=> (3R)-3-Hydroxyoctanoyl-[acyl-carrier protein]. (3R)-3-Hydroxyoctanoyl-[acyl-carrier protein] + NADP+ <=> 3-Oxooctanoyl-[acp] + NADPH + H+ (R04536, EC 1.1.1.100). Catalysed by 3-oxoacyl-[acyl-carrier protein] reductase: NIES3275_52280, NIES3275_65820, fabG.
11. (3R)-3-Hydroxyoctanoyl-[acyl-carrier protein] <=> trans-Oct-2-enoyl-[acp]. (3R)-3-Hydroxyoctanoyl-[acyl-carrier protein] <=> trans-Oct-2-enoyl-[acp] + H2O (R04537, EC 4.2.1.59). Catalysed by 3-hydroxyacyl-[acyl-carrier-protein] dehydratase: NIES3275_26200.
12. trans-Oct-2-enoyl-[acp] <=> Octanoyl-[acp]. Octanoyl-[acp] + NAD+ <=> trans-Oct-2-enoyl-[acp] + NADH + H+ (R04958, EC 1.3.1.9). Catalysed by enoyl-[acyl-carrier protein] reductase I: NIES3275_54790. Alternatively: Octanoyl-[acp] + NADP+ <=> trans-Oct-2-enoyl-[acp] + NADPH + H+ (R04959, EC 1.3.1.10). Catalysed by enoyl-[acyl-carrier protein] reductase I: NIES3275_54790.
13. Octanoyl-[acp] + Malonyl-[acyl-carrier protein] => 3-Oxodecanoyl-[acp]. Octanoyl-[acp] + Malonyl-[acyl-carrier protein] <=> 3-Oxodecanoyl-[acp] + CO2 + Acyl-carrier protein (R04960, EC 2.3.1.179). Catalysed by 3-oxoacyl-[acyl-carrier-protein] synthase II: NIES3275_08030, NIES3275_61320.
14. 3-Oxodecanoyl-[acp] <=> (3R)-3-Hydroxydecanoyl-[acyl-carrier protein]. (3R)-3-Hydroxydecanoyl-[acyl-carrier protein] + NADP+ <=> 3-Oxodecanoyl-[acp] + NADPH (R04534, EC 1.1.1.100). Catalysed by 3-oxoacyl-[acyl-carrier protein] reductase: NIES3275_52280, NIES3275_65820, fabG.
15. (3R)-3-Hydroxydecanoyl-[acyl-carrier protein] <=> trans-Dec-2-enoyl-[acp]. (3R)-3-Hydroxydecanoyl-[acyl-carrier protein] <=> trans-Dec-2-enoyl-[acp] + H2O (R04535, EC 4.2.1.59). Catalysed by 3-hydroxyacyl-[acyl-carrier-protein] dehydratase: NIES3275_26200.
16. trans-Dec-2-enoyl-[acp] <=> Decanoyl-[acp]. Decanoyl-[acp] + NAD+ <=> trans-Dec-2-enoyl-[acp] + NADH + H+ (R04961, EC 1.3.1.9). Catalysed by enoyl-[acyl-carrier protein] reductase I: NIES3275_54790. Alternatively: Decanoyl-[acp] + NADP+ <=> trans-Dec-2-enoyl-[acp] + NADPH + H+ (R04962, EC 1.3.1.10). Catalysed by enoyl-[acyl-carrier protein] reductase I: NIES3275_54790.
17. Decanoyl-[acp] + Malonyl-[acyl-carrier protein] => 3-Oxododecanoyl-[acp]. Decanoyl-[acp] + Malonyl-[acyl-carrier protein] <=> 3-Oxododecanoyl-[acp] + CO2 + Acyl-carrier protein (R04963, EC 2.3.1.179). Catalysed by 3-oxoacyl-[acyl-carrier-protein] synthase II: NIES3275_08030, NIES3275_61320.
18. 3-Oxododecanoyl-[acp] <=> (3R)-3-Hydroxydodecanoyl-[acyl-carrier protein]. (3R)-3-Hydroxydodecanoyl-[acyl-carrier protein] + NADP+ <=> 3-Oxododecanoyl-[acp] + NADPH + H+ (R04964, EC 1.1.1.100). Catalysed by 3-oxoacyl-[acyl-carrier protein] reductase: NIES3275_52280, NIES3275_65820, fabG.
19. (3R)-3-Hydroxydodecanoyl-[acyl-carrier protein] <=> trans-Dodec-2-enoyl-[acp]. (3R)-3-Hydroxydodecanoyl-[acyl-carrier protein] <=> trans-Dodec-2-enoyl-[acp] + H2O (R04965, EC 4.2.1.59). Catalysed by 3-hydroxyacyl-[acyl-carrier-protein] dehydratase: NIES3275_26200.
20. trans-Dodec-2-enoyl-[acp] <=> Dodecanoyl-[acyl-carrier protein]. Dodecanoyl-[acyl-carrier protein] + NAD+ <=> trans-Dodec-2-enoyl-[acp] + NADH + H+ (R04724, EC 1.3.1.9). Catalysed by enoyl-[acyl-carrier protein] reductase I: NIES3275_54790. Alternatively: Dodecanoyl-[acyl-carrier protein] + NADP+ <=> trans-Dodec-2-enoyl-[acp] + NADPH + H+ (R04725, EC 1.3.1.10). Catalysed by enoyl-[acyl-carrier protein] reductase I: NIES3275_54790.
21. Dodecanoyl-[acyl-carrier protein] + Malonyl-[acyl-carrier protein] => 3-Oxotetradecanoyl-[acp]. Dodecanoyl-[acyl-carrier protein] + Malonyl-[acyl-carrier protein] <=> 3-Oxotetradecanoyl-[acp] + CO2 + Acyl-carrier protein (R04726, EC 2.3.1.179). Catalysed by 3-oxoacyl-[acyl-carrier-protein] synthase II: NIES3275_08030, NIES3275_61320.
22. 3-Oxotetradecanoyl-[acp] <=> (3R)-3-Hydroxytetradecanoyl-[acyl-carrier protein]. (3R)-3-Hydroxytetradecanoyl-[acyl-carrier protein] + NADP+ <=> 3-Oxotetradecanoyl-[acp] + NADPH + H+ (R04566, EC 1.1.1.100). Catalysed by 3-oxoacyl-[acyl-carrier protein] reductase: NIES3275_52280, NIES3275_65820, fabG.
23. (3R)-3-Hydroxytetradecanoyl-[acyl-carrier protein] <=> trans-Tetradec-2-enoyl-[acp]. (3R)-3-Hydroxytetradecanoyl-[acyl-carrier protein] <=> trans-Tetradec-2-enoyl-[acp] + H2O (R04568, EC 4.2.1.59). Catalysed by 3-hydroxyacyl-[acyl-carrier-protein] dehydratase: NIES3275_26200.
24. trans-Tetradec-2-enoyl-[acp] <=> Tetradecanoyl-[acp]. Tetradecanoyl-[acp] + NAD+ <=> trans-Tetradec-2-enoyl-[acp] + NADH + H+ (R04966, EC 1.3.1.9). Catalysed by enoyl-[acyl-carrier protein] reductase I: NIES3275_54790. Alternatively: Tetradecanoyl-[acp] + NADP+ <=> trans-Tetradec-2-enoyl-[acp] + NADPH + H+ (R04967, EC 1.3.1.10). Catalysed by enoyl-[acyl-carrier protein] reductase I: NIES3275_54790.
25. Tetradecanoyl-[acp] + Malonyl-[acyl-carrier protein] => 3-Oxohexadecanoyl-[acp]. Tetradecanoyl-[acp] + Malonyl-[acyl-carrier protein] <=> 3-Oxohexadecanoyl-[acp] + CO2 + Acyl-carrier protein (R04968, EC 2.3.1.179). Catalysed by 3-oxoacyl-[acyl-carrier-protein] synthase II: NIES3275_08030, NIES3275_61320.
26. 3-Oxohexadecanoyl-[acp] <=> (3R)-3-Hydroxypalmitoyl-[acyl-carrier protein]. (3R)-3-Hydroxypalmitoyl-[acyl-carrier protein] + NADP+ <=> 3-Oxohexadecanoyl-[acp] + NADPH + H+ (R04543, EC 1.1.1.100). Catalysed by 3-oxoacyl-[acyl-carrier protein] reductase: NIES3275_52280, NIES3275_65820, fabG.
27. (3R)-3-Hydroxypalmitoyl-[acyl-carrier protein] <=> trans-Hexadec-2-enoyl-[acp]. (3R)-3-Hydroxypalmitoyl-[acyl-carrier protein] <=> trans-Hexadec-2-enoyl-[acp] + H2O (R04544, EC 4.2.1.59). Catalysed by 3-hydroxyacyl-[acyl-carrier-protein] dehydratase: NIES3275_26200.
28. trans-Hexadec-2-enoyl-[acp] <=> Hexadecanoyl-[acp]. Hexadecanoyl-[acp] + NAD+ <=> trans-Hexadec-2-enoyl-[acp] + NADH + H+ (R04969, EC 1.3.1.9). Catalysed by enoyl-[acyl-carrier protein] reductase I: NIES3275_54790. Alternatively: Hexadecanoyl-[acp] + NADP+ <=> trans-Hexadec-2-enoyl-[acp] + NADPH + H+ (R04970, EC 1.3.1.10). Catalysed by enoyl-[acyl-carrier protein] reductase I: NIES3275_54790.

Reaction sequence 2 (genes listed for only part of it)
1. Acetyl-CoA <=> Malonyl-CoA. ATP + Acetyl-CoA + HCO3- <=> ADP + Orthophosphate + Malonyl-CoA (R00742, EC 6.4.1.2). Catalysed by acetyl-CoA carboxylase, biotin carboxylase subunit: NIES3275_05360; acetyl-CoA carboxylase carboxyl transferase subunit alpha: NIES3275_62180; acetyl-CoA carboxylase carboxyl transferase subunit beta: NIES3275_68980.
2. Malonyl-CoA => Malonyl-[acyl-carrier protein]. Malonyl-CoA + Acyl-carrier protein <=> CoA + Malonyl-[acyl-carrier protein] (R01626, EC 2.3.1.39). Catalysed by [acyl-carrier-protein] S-malonyltransferase: NIES3275_60120.
3. From the substrate of step 1: Acetyl-CoA => Acetyl-[acyl-carrier protein]. Reaction R01624.
4. Acetyl-[acyl-carrier protein] + Malonyl-[acyl-carrier protein] => Acetoacetyl-[acp]. Reaction R04355 (NIES3275_08030, NIES3275_61320), as in step 1 of reaction sequence 1.
Alternative to steps 3-4: Acetyl-CoA + Malonyl-[acyl-carrier protein] => Acetoacetyl-[acp]. Acetyl-CoA + Malonyl-[acyl-carrier protein] <=> Acetoacetyl-[acp] + CoA + CO2 (R10707, EC 2.3.1.180). Catalysed by 3-oxoacyl-[acyl-carrier-protein] synthase III: NIES3275_60110.

Further reactions
Hexadecanoic acid => Palmitoyl-CoA. ATP + Hexadecanoic acid + CoA <=> AMP + Palmitoyl-CoA + Diphosphate (R01280, EC 6.2.1.3). Catalysed by long-chain-fatty-acid---CoA ligase: NIES3275_51750.
Acyl-[acyl-carrier protein] + Malonyl-[acyl-carrier protein] => 3-Oxoacyl-[acyl-carrier protein]. Acyl-[acyl-carrier protein] + Malonyl-[acyl-carrier protein] <=> 3-Oxoacyl-[acyl-carrier protein] + CO2 + Acyl-carrier protein (R02768, EC 2.3.1.179). Catalysed by 3-oxoacyl-[acyl-carrier-protein] synthase II: NIES3275_08030, NIES3275_61320.
3-Oxoacyl-[acyl-carrier protein] <=> (3R)-3-Hydroxyacyl-[acyl-carrier protein]. (3R)-3-Hydroxyacyl-[acyl-carrier protein] + NADP+ <=> 3-Oxoacyl-[acyl-carrier protein] + NADPH + H+ (R02767, EC 1.1.1.100). Catalysed by 3-oxoacyl-[acyl-carrier protein] reductase: NIES3275_52280, NIES3275_65820, fabG.
(3R)-3-Hydroxyacyl-[acyl-carrier protein] <=> trans-2,3-Dehydroacyl-[acyl-carrier protein]. (3R)-3-Hydroxyacyl-[acyl-carrier protein] <=> trans-2,3-Dehydroacyl-[acyl-carrier protein] + H2O (R10208, EC 4.2.1.59). Catalysed by 3-hydroxyacyl-[acyl-carrier-protein] dehydratase: NIES3275_26200.
trans-2,3-Dehydroacyl-[acyl-carrier protein] <=> Acyl-[acyl-carrier protein]. Acyl-[acyl-carrier protein] + NAD+ <=> trans-2,3-Dehydroacyl-[acyl-carrier protein] + NADH + H+ (R01403, EC 1.3.1.9). Catalysed by enoyl-[acyl-carrier protein] reductase I: NIES3275_54790.
trans-2,3-Dehydroacyl-[acyl-carrier protein] <=> Acyl-[acyl-carrier protein]. Acyl-[acyl-carrier protein] + NADP+ <=> trans-2,3-Dehydroacyl-[acyl-carrier protein] + NADPH + H+ (R01404, EC 1.3.1.10). Catalysed by enoyl-[acyl-carrier protein] reductase I: NIES3275_54790.
Hexadecanoyl-[acp] + Malonyl-[acyl-carrier protein] => 3-Oxostearoyl-[acp]. Hexadecanoyl-[acp] + Malonyl-[acyl-carrier protein] <=> 3-Oxostearoyl-[acp] + Acyl-carrier protein + CO2 (R07762, EC 2.3.1.179). Catalysed by 3-oxoacyl-[acyl-carrier-protein] synthase II: NIES3275_08030, NIES3275_61320.
3-Oxostearoyl-[acp] <=> (3R)-3-Hydroxyoctadecanoyl-[acyl-carrier protein]. 3-Oxostearoyl-[acp] + NADPH + H+ <=> (3R)-3-Hydroxyoctadecanoyl-[acyl-carrier protein] + NADP+ (R07763, EC 1.1.1.100). Catalysed by 3-oxoacyl-[acyl-carrier protein] reductase: NIES3275_52280, NIES3275_65820, fabG.
(3R)-3-Hydroxyoctadecanoyl-[acyl-carrier protein] <=> (2E)-Octadecenoyl-[acp]. (3R)-3-Hydroxyoctadecanoyl-[acyl-carrier protein] <=> (2E)-Octadecenoyl-[acp] + H2O (R07764, EC 2.3.1.-, 4.2.1.-). Catalysed by 3-hydroxyacyl-[acyl-carrier-protein] dehydratase: NIES3275_26200.
(2E)-Octadecenoyl-[acp] <=> Octadecanoyl-[acyl-carrier protein]. (2E)-Octadecenoyl-[acp] + NADH + H+ <=> Octadecanoyl-[acyl-carrier protein] + NAD+ (R07765, EC 1.3.1.9). Catalysed by enoyl-[acyl-carrier protein] reductase I: NIES3275_54790.
Long-chain fatty acid => Long-chain acyl-CoA. ATP + Long-chain fatty acid + CoA <=> AMP + Diphosphate + Long-chain acyl-CoA (R00390, EC 6.2.1.3). Catalysed by long-chain-fatty-acid---CoA ligase: NIES3275_51750.

This pathway is Fatty acid biosynthesis - Microchaete diplosiphon.
KEGG pathway mdp00061
Class: Metabolism > Lipid metabolism

Modules complete in this genome
beta-Oxidation, acyl-CoA synthesis (M00086)
Fatty acid biosynthesis, elongation (M00083)
